A KEGG organism pathway
Organism: Mucilaginibacter saanensis (Prokaryotes > Bacteria > Bacteroidota > Mucilaginibacter)
The steps and any description are KEGG's general ones. This genome's genes are matched to them by orthology.
Only part of this genome's gene assignments is listed here.

[Reactions]
- Xanthosine 5'-phosphate => GMP. ATP + Xanthosine 5'-phosphate + Ammonia <=> AMP + Diphosphate + GMP (R01230, EC 6.3.5.2). Catalysed by GMP synthase (glutamine-hydrolysing): guaA (HDF21_14750).
- Xanthosine 5'-phosphate => GMP. ATP + Xanthosine 5'-phosphate + L-Glutamine + H2O <=> AMP + Diphosphate + GMP + L-Glutamate (R01231, EC 6.3.5.2). Catalysed by GMP synthase (glutamine-hydrolysing): guaA.

This pathway is Purine metabolism - Mucilaginibacter saanensis.
KEGG pathway msae00230
Class: Metabolism > Nucleotide metabolism
